One subsystem of EMBL GEMs Clostridium grantii DSM 8605, a genome-scale metabolic model of Clostridium grantii DSM 8605: 4 reactions and 4 genes.
The model file names no subsystems; reactions are grouped by the subsystem or pathway that their identifiers have in BiGG, VMH, KEGG or MetaCyc, so a group may be only a fragment of its pathway.

1. D Fructose 1 phosphate D glyceraldehyde 3 phosphate lyase, EC 4.1.2.13
   D-Fructose 1-phosphate ⇌ Dihydroxyacetone phosphate + D-Glyceraldehyde  (cytosol)
   Genes: WP_073336955.1

2. Mannose 1 phosphate guanylyltransferase, EC 2.7.7.13
   GTP + H+ + D-Mannose 1-phosphate → GDP-D-mannose + Diphosphate  (cytosol)
   Genes: WP_073338105.1

3. L-rhamnose transport via proton symport
   H+ [extracellular space] + L-Rhamnose [extracellular space] → H+ [cytosol] + L-Rhamnose [cytosol]

4. D sorbitol dehydrogenase  D fructose producing, EC 1.1.1.15
   Nicotinamide adenine dinucleotide + D-Sorbitol → D-Fructose + H+ + Nicotinamide adenine dinucleotide - reduced  (cytosol)
   Genes: WP_073337421.1 or WP_073337846.1

Genes: WP_073336955.1, WP_073338105.1, WP_073337421.1, WP_073337846.1

Subsystem: Fructose and mannose metabolism